# Pyrimidine metabolism - Virgibacillus halodenitrificans
KEGG pathway vhl00240
Organism: Virgibacillus halodenitrificans (Prokaryotes > Bacteria > Bacilli > Virgibacillus)
Projected from a reference pathway through KEGG orthologs, so not all of it need apply to this organism.
Class: Metabolism > Nucleotide metabolism

[Pyrimidine ribonucleotide biosynthesis, UMP => UDP/UTP,CDP/CTP (module M00052, complete in this genome)]
(1) UMP <=> UDP. ATP + UMP <=> ADP + UDP (R00158, EC 2.7.4.22). Catalysed by uridylate kinase: BME96_10605.
(2) UDP <=> UTP. ATP + UDP <=> ADP + UTP (R00156, EC 2.7.4.6). Catalysed by nucleoside-diphosphate kinase: BME96_09730.
(3) UTP => CTP. ATP + UTP + Ammonia <=> ADP + Orthophosphate + CTP (R00571, EC 6.3.4.2). Catalysed by CTP synthase: BME96_16930. Alternatively: ATP + UTP + L-Glutamine + H2O <=> ADP + Orthophosphate + CTP + L-Glutamate (R00573, EC 6.3.4.2). Catalysed by CTP synthase: BME96_16930.
(4) CTP <=> CDP. ATP + CDP <=> ADP + CTP (R00570, EC 2.7.4.6). Catalysed by nucleoside-diphosphate kinase: BME96_09730.

[Deoxyribonucleotide biosynthesis, ADP/GDP/CDP/UDP => dATP/dGTP/dCTP/dUTP (module M00053, complete in this genome)]
(1) ADP => dADP. dADP + Thioredoxin disulfide + H2O <=> Thioredoxin + ADP (R02017, EC 1.17.4.1). Catalysed by ribonucleoside-diphosphate reductase alpha chain: BME96_09130, BME96_17475; ribonucleoside-diphosphate reductase beta chain: BME96_17465.
(2) dADP => dATP. ATP + dADP <=> ADP + dATP (R01137, EC 2.7.4.6). Catalysed by nucleoside-diphosphate kinase: BME96_09730.
(3) New starting compound: GDP => dGDP. dGDP + Thioredoxin disulfide + H2O <=> GDP + Thioredoxin (R02019, EC 1.17.4.1). Catalysed by ribonucleoside-diphosphate reductase alpha chain: BME96_09130, BME96_17475; ribonucleoside-diphosphate reductase beta chain: BME96_17465.
(4) dGDP => dGTP. ATP + dGDP <=> ADP + dGTP (R01857, EC 2.7.4.6). Catalysed by nucleoside-diphosphate kinase: BME96_09730.
(5) New starting compound: CDP => dCDP. dCDP + Thioredoxin disulfide + H2O <=> Thioredoxin + CDP (R02024, EC 1.17.4.1). Catalysed by ribonucleoside-diphosphate reductase alpha chain: BME96_09130, BME96_17475; ribonucleoside-diphosphate reductase beta chain: BME96_17465.
(6) dCDP <=> dCTP. ATP + dCDP <=> ADP + dCTP (R02326, EC 2.7.4.6). Catalysed by nucleoside-diphosphate kinase: BME96_09730.
(7) New starting compound: UDP => dUDP. dUDP + Thioredoxin disulfide + H2O <=> Thioredoxin + UDP (R02018, EC 1.17.4.1). Catalysed by ribonucleoside-diphosphate reductase alpha chain: BME96_09130, BME96_17475; ribonucleoside-diphosphate reductase beta chain: BME96_17465.
(8) dUDP <=> dUTP. ATP + dUDP <=> ADP + dUTP (R02331, EC 2.7.4.6). Catalysed by nucleoside-diphosphate kinase: BME96_09730.

[De novo pyrimidine biosynthesis, glutamine (+ PRPP) => UMP (module M00051, partly present)]
(1) L-Glutamine => Carbamoyl phosphate. 2 ATP + L-Glutamine + HCO3- + H2O <=> 2 ADP + Orthophosphate + L-Glutamate + Carbamoyl phosphate (R00575, EC 6.3.5.5). Catalysed by carbamoyl-phosphate synthase large subunit: BME96_03970, BME96_11085; carbamoyl-phosphate synthase small subunit: BME96_11090.
(2) Carbamoyl phosphate => N-Carbamoyl-L-aspartate. Carbamoyl phosphate + L-Aspartate <=> Orthophosphate + N-Carbamoyl-L-aspartate (R01397, EC 2.1.3.2). Catalysed by aspartate carbamoyltransferase catalytic subunit: BME96_11100.
(3) N-Carbamoyl-L-aspartate <=> (S)-Dihydroorotate. (S)-Dihydroorotate + H2O <=> N-Carbamoyl-L-aspartate (R01993, EC 3.5.2.3). Catalysed by dihydroorotase: BME96_11095.
(4) (S)-Dihydroorotate <=> Orotate. (S)-Dihydroorotate + NAD+ <=> Orotate + H+ + NADH (R01869, EC 1.3.1.14). Catalysed by dihydroorotate dehydrogenase electron transfer subunit: BME96_11080; dihydroorotate dehydrogenase (NAD+) catalytic subunit: BME96_11075.
(5) Orotate + 5-Phospho-alpha-D-ribose 1-diphosphate <=> Orotidine 5'-phosphate. Orotidine 5'-phosphate + Diphosphate <=> Orotate + 5-Phospho-alpha-D-ribose 1-diphosphate (R01870, EC 2.4.2.10). Catalysed by orotate phosphoribosyltransferase: BME96_11065.
(6) Orotidine 5'-phosphate => UMP. Orotidine 5'-phosphate <=> UMP + CO2 (R00965, EC 4.1.1.23). Catalysed by orotidine-5'-phosphate decarboxylase: BME96_11070.

[Pyrimidine deoxyribonucleotide biosynthesis, UDP => dTTP (module M00938, partly present)]
(1) UDP => dUDP. Reaction R02018 (BME96_09130, BME96_17475, BME96_17465), as in step 7 of module M00053.
(2) dUDP <=> dUTP. Reaction R02331 (BME96_09730), as in step 8 of module M00053.
(3) dUTP => dUMP. Reaction R02100. No gene is listed for this step.
(4) dUMP => dTMP. dUMP + 5,10-Methylenetetrahydrofolate <=> Dihydrofolate + dTMP (R02101, EC 2.1.1.45). Catalysed by thymidylate synthase: BME96_10005.
(5) dTMP => dTDP. ATP + dTMP <=> ADP + dTDP (R02094, EC 2.7.4.9). Catalysed by dTMP kinase: BME96_00230.
(6) dTDP <=> dTTP. ATP + dTDP <=> ADP + dTTP (R02093, EC 2.7.4.6). Catalysed by nucleoside-diphosphate kinase: BME96_09730.

[Further reactions]
3-Ureidopropionate => beta-Alanine. 3-Ureidopropionate + H2O <=> beta-Alanine + CO2 + Ammonia (R00905, EC 3.5.1.6). Catalysed by beta-ureidopropionase / N-carbamoyl-L-amino-acid hydrolase: BME96_03925.
(R)-3-Ureidoisobutyrate => (R)-3-Amino-2-methylpropanoate. (R)-3-Ureidoisobutyrate + H2O <=> (R)-3-Amino-2-methylpropanoate + CO2 + Ammonia (R04666, EC 3.5.1.6). Catalysed by beta-ureidopropionase / N-carbamoyl-L-amino-acid hydrolase: BME96_03925.
Uracil => UMP. UMP + Diphosphate <=> Uracil + 5-Phospho-alpha-D-ribose 1-diphosphate (R00966, EC 2.4.2.9). Catalysed by uracil phosphoribosyltransferase: BME96_16825; pyrimidine operon attenuation protein / uracil phosphoribosyltransferase: BME96_11105.
Uridine => UMP. ATP + Uridine <=> ADP + UMP (R00964, EC 2.7.1.48). Catalysed by uridine kinase: BME96_08340.
Uridine => UMP. UTP + Uridine <=> UDP + UMP (R00967). Catalysed by uridine kinase: BME96_08340.
Uridine => UMP. GTP + Uridine <=> GDP + UMP (R00968, EC 2.7.1.48). Catalysed by uridine kinase: BME96_08340.
Uridine => UMP. ITP + Uridine <=> IDP + UMP (R00970). Catalysed by uridine kinase: BME96_08340.
Uridine <=> Uracil. Uridine + Orthophosphate <=> Uracil + alpha-D-Ribose 1-phosphate (R01876, EC 2.4.2.2). Catalysed by pyrimidine-nucleoside phosphorylase: deoA (BME96_09450).
Uridine => UMP. dGTP + Uridine <=> dGDP + UMP (R01880). Catalysed by uridine kinase: BME96_08340.
Uridine => UMP. dTTP + Uridine <=> dTDP + UMP (R02097). Catalysed by uridine kinase: BME96_08340.
Uridine => UMP. dCTP + Uridine <=> dCDP + UMP (R02327). Catalysed by uridine kinase: BME96_08340.
Uridine => UMP. dUTP + Uridine <=> dUDP + UMP (R02332). Catalysed by uridine kinase: BME96_08340.
dUMP => dUDP. ATP + dUMP <=> ADP + dUDP (R02098, EC 2.7.4.9). Catalysed by dTMP kinase: BME96_00230.
Deoxyuridine => dUMP. ATP + Deoxyuridine <=> ADP + dUMP (R02099, EC 2.7.1.21). Catalysed by thymidine kinase: BME96_16895.
Deoxyuridine <=> Uracil. Deoxyuridine + Orthophosphate <=> Uracil + 2-Deoxy-D-ribose 1-phosphate (R02484, EC 2.4.2.2). Catalysed by pyrimidine-nucleoside phosphorylase: deoA.
Thymidine => dTMP. ATP + Thymidine <=> ADP + dTMP (R01567, EC 2.7.1.21). Catalysed by thymidine kinase: BME96_16895.
Thymidine <=> Thymine + 2-Deoxy-D-ribose 1-phosphate. Thymidine + Orthophosphate <=> Thymine + 2-Deoxy-D-ribose 1-phosphate (R01570, EC 2.4.2.2). Catalysed by pyrimidine-nucleoside phosphorylase: deoA.
dTTP => dTMP. dTTP + H2O <=> dTMP + Diphosphate (R11323, EC 3.6.1.-). Catalysed by nucleoside triphosphate pyrophosphatase: BME96_03440.
UTP => UMP. UTP + H2O <=> UMP + Diphosphate (R00662, EC 3.6.1.-). Catalysed by nucleoside triphosphate pyrophosphatase: BME96_03440.
CTP => CMP. CTP + H2O <=> CMP + Diphosphate (R00515, EC 3.6.1.-). Catalysed by nucleoside triphosphate pyrophosphatase: BME96_03440.
Cytosine => Uracil. Cytosine + H2O <=> Uracil + Ammonia (R00974, EC 3.5.4.1). Catalysed by cytosine/creatinine deaminase: BME96_11990.
Cytosine <=> Cytidine. Cytidine + Orthophosphate <=> Cytosine + alpha-D-Ribose 1-phosphate (R02296, EC 2.4.2.2). Catalysed by pyrimidine-nucleoside phosphorylase: deoA.
Cytidine => CMP. ATP + Cytidine <=> ADP + CMP (R00513, EC 2.7.1.48). Catalysed by uridine kinase: BME96_08340.
Cytidine => CMP. UTP + Cytidine <=> UDP + CMP (R00516). Catalysed by uridine kinase: BME96_08340.
CMP <=> CDP. ATP + CMP <=> ADP + CDP (R00512, EC 2.7.4.25). Catalysed by CMP/dCMP kinase: BME96_09645.
dCMP => dUMP. dCMP + H2O <=> dUMP + Ammonia (R01663, EC 3.5.4.12). Catalysed by dCMP deaminase: BME96_08450.
Deoxycytidine => dCMP. ATP + Deoxycytidine <=> ADP + dCMP (R01666, EC 2.7.1.74). Catalysed by deoxyadenosine/deoxycytidine kinase: BME96_00120.
dCMP <=> dCDP. ATP + dCMP <=> ADP + dCDP (R01665, EC 2.7.4.25). Catalysed by CMP/dCMP kinase: BME96_09645.
2'-Deoxy-5-hydroxymethylcytidine-5'-diphosphate => 2'-Deoxy-5-hydroxymethylcytidine-5'-triphosphate. 2'-Deoxy-5-hydroxymethylcytidine-5'-diphosphate + ATP <=> 2'-Deoxy-5-hydroxymethylcytidine-5'-triphosphate + ADP (R00139, EC 2.7.4.6). Catalysed by nucleoside-diphosphate kinase: BME96_09730.
Deoxycytidine => Deoxyuridine. Deoxycytidine + H2O <=> Deoxyuridine + Ammonia (R02485, EC 3.5.4.5). Catalysed by cytidine deaminase: BME96_09925.
Cytidine => CMP. GTP + Cytidine <=> GDP + CMP (R00517, EC 2.7.1.48). Catalysed by uridine kinase: BME96_08340.
Cytidine => CMP. dATP + Cytidine <=> dADP + CMP (R01548). Catalysed by uridine kinase: BME96_08340.
Cytidine => Uridine. Cytidine + H2O <=> Uridine + Ammonia (R01878, EC 3.5.4.5). Catalysed by cytidine deaminase: BME96_09925.
Cytidine => CMP. dGTP + Cytidine <=> dGDP + CMP (R02091). Catalysed by uridine kinase: BME96_08340.
Cytidine => CMP. dCTP + Cytidine <=> dCDP + CMP (R02371). Catalysed by uridine kinase: BME96_08340.
Cytidine => CMP. dUTP + Cytidine <=> dUDP + CMP (R02372). Catalysed by uridine kinase: BME96_08340.
5-Methylcytosine => Thymine. 5-Methylcytosine + H2O <=> Thymine + Ammonia (R01411, EC 3.5.4.1). Catalysed by cytosine/creatinine deaminase: BME96_11990.
2',3'-Cyclic UMP => 3'-UMP. 2',3'-Cyclic UMP + H2O <=> 3'-UMP (R03538, EC 3.1.4.16). Catalysed by 2',3'-cyclic-nucleotide 2'-phosphodiesterase: BME96_10385.
2',3'-Cyclic CMP => 3'-CMP. 2',3'-Cyclic CMP + H2O <=> 3'-CMP (R03929, EC 3.1.4.16). Catalysed by 2',3'-cyclic-nucleotide 2'-phosphodiesterase: BME96_10385.

[Compounds on the reference map, across all species]
UDP; DNA; RNA; CMP; CTP; L-Glutamine; UTP; Urea; beta-Alanine; UMP; Uracil; CDP; 5-Phospho-alpha-D-ribose 1-diphosphate; Carbamoyl phosphate; Thymine; Thymidine; 3-Oxopropanoate; dCMP; Orotate; Uridine; (S)-Dihydroorotate; dTDP; dTMP; dUMP; Cytosine; Malonate; 5,6-Dihydrouracil; N-Carbamoyl-L-aspartate; dCTP; dTTP; dUTP; Cytidine; Deoxyuridine; 2-Deoxy-D-ribose 1-phosphate; dCDP; Barbiturate; Deoxycytidine; 3',5'-Cyclic CMP; 3-Hydroxypropanoate; Orotidine 5'-phosphate; Pseudouridine 5'-phosphate; (R)-3-Amino-2-methylpropanoate; dUDP; 3'-UMP; Carbamate; Pseudouridine; Methylmalonate; 2',3'-Cyclic CMP; 2',3'-Cyclic UMP; 5-Methylcytosine; 3-Ureidopropionate; 5-Hydroxymethyldeoxycytidylate; 5-Methylbarbiturate; 3'-CMP; P1,P4-Bis(5'-uridyl) tetraphosphate; 2'-Deoxy-5-hydroxymethylcytidine-5'-diphosphate; 2'-Deoxy-5-hydroxymethylcytidine-5'-triphosphate; 3-Oxo-3-ureidopropanoate; (Z)-3-Ureidoacrylate peracid; (Z)-3-Peroxyaminoacrylate; Aminoacrylate; Ureidoacrylate; 3-Oxo-3-ureidoisobutyrate; (R)-5,6-Dihydrothymine; (R)-3-Ureidoisobutyrate; 3',5'-Cyclic UMP

[Modules complete in this genome]
Pyrimidine ribonucleotide biosynthesis, UMP => UDP/UTP,CDP/CTP (M00052)
Deoxyribonucleotide biosynthesis, ADP/GDP/CDP/UDP => dATP/dGTP/dCTP/dUTP (M00053)

[Related pathways]
Pentose phosphate pathway; Arginine biosynthesis; Alanine, aspartate and glutamate metabolism; Valine, leucine and isoleucine degradation; beta-Alanine metabolism
